Organism: Fusarium odoratissimum. Proteins placed by automatic annotation (unreviewed entries).

Sub-pathway: acetoacetate from (S)-3-hydroxy-3-methylglutaryl-CoA
Step 1 of 1: hydroxymethylglutaryl-CoA lyase (EC 4.1.3.4). Genes: FOC4_g10014503 (N1R8B2), FOC4_g10006427 (N1R979)
  (3S)-3-hydroxy-3-methylglutaryl-CoA = acetoacetate + acetyl-CoA [RHEA:24404]

Pathway: (S)-3-hydroxy-3-methylglutaryl-CoA degradation (metabolic intermediate metabolism) in Fusarium odoratissimum.
